Molybdopterin biosynthesis in Samsonia erythrinae

Class: Cofactor biosynthesis. Proteins placed by automatic annotation (unreviewed entries).

Member: molybdopterin synthase (EC 2.8.1.12). Genes: EDC54_101802 (A0A4R3VVI2)
  2 [molybdopterin-synthase sulfur-carrier protein]-C-terminal-Gly-aminoethanethioate + cyclic pyranopterin phosphate + H2O = molybdopterin + 2 [molybdopterin-synthase sulfur-carrier protein]-C-terminal Gly-Gly + 2 H(+) [RHEA:26333]
Member: molybdopterin adenylyltransferase (EC 2.7.7.75). Genes: EDC54_106182 (A0A4R3VIQ0)
  molybdopterin + ATP + H(+) = adenylyl-molybdopterin + diphosphate [RHEA:31331]
Member: molybdopterin molybdotransferase (EC 2.10.1.1). Genes: EDC54_101780 (A0A4R3VTM2)
  adenylyl-molybdopterin + molybdate = Mo-molybdopterin + AMP + H(+) [RHEA:35047]
Member: GTP 3',8-cyclase (EC 4.1.99.22). Genes: moaA (EDC54_101798, A0A4V2VTX9)
  GTP + AH2 + S-adenosyl-L-methionine = (8S)-3',8-cyclo-7,8-dihydroguanosine 5'-triphosphate + 5'-deoxyadenosine + L-methionine + A + H(+) [RHEA:49576]
Member: cyclic pyranopterin monophosphate synthase (EC 4.6.1.17). Genes: EDC54_101800 (A0A4R3VUS7)
  (8S)-3',8-cyclo-7,8-dihydroguanosine 5'-triphosphate = cyclic pyranopterin phosphate + diphosphate [RHEA:49580]
Other members. Genes: EDC54_101799 (A0A4R3VT68), EDC54_101801 (A0A4R3VTP1)
